# Photosynthesis > photophosphorylation > photosystem II > photosynthetic acclimation > non-photochemical quenching (NPQ) > qE/qZ-type quenching > xanthophyll cycle

Organism: Erigeron canadensis
Source: MapMan bin assignment (PLAZA 5.0)

Photosynthesis > photophosphorylation > photosystem II > photosynthetic acclimation > non-photochemical quenching (NPQ) > qE/qZ-type quenching > xanthophyll cycle > violaxanthin de-epoxidase (VDE) (1):
- ECA248G2645

Photosynthesis > photophosphorylation > photosystem II > photosynthetic acclimation > non-photochemical quenching (NPQ) > qE/qZ-type quenching > xanthophyll cycle > zeaxanthin epoxidase (ZEP) (2):
ECA236G1248, ECA246G0578

Identifier: 1.1.1.5.3.1.2
Parent bin: Photosynthesis > photophosphorylation > photosystem II > photosynthetic acclimation > non-photochemical quenching (NPQ) > qE/qZ-type quenching
Child terms with annotated genes: Photosynthesis > photophosphorylation > photosystem II > photosynthetic acclimation > non-photochemical quenching (NPQ) > qE/qZ-type quenching > xanthophyll cycle > violaxanthin de-epoxidase (VDE) (1); Photosynthesis > photophosphorylation > photosystem II > photosynthetic acclimation > non-photochemical quenching (NPQ) > qE/qZ-type quenching > xanthophyll cycle > zeaxanthin epoxidase (ZEP) (2)
